One subsystem of AGORA2 Alkalibaculum bacchi DSM 22112 Ga0244545 101, a genome-scale metabolic model of Alkalibaculum bacchi DSM 22112 Ga0244545 101, version 2.01: 8 reactions and 13 genes.

1. 4-amino-5-hydroxymethyl-2-methylpyrimidine synthetase
   5-amino-1-(5-phospho-D-ribosyl)imidazole + H2O -> 4-Amino-5-hydroxymethyl-2-methylpyrimidine + glycolaldehyde + 0.5 O2 + phosphate  (cytosol)
   Genes: DES36_RS06675 or DES36_RS11595 or DES36_RS11590
   MetaNetX MNXR80464

2. hydroxymethylpyrimidine kinase (ATP), EC 2.7.1.49
   4-Amino-5-hydroxymethyl-2-methylpyrimidine + ATP -> 4-Amino-2-methyl-5-phosphomethylpyrimidine + ADP + H+  (cytosol)
   Genes: DES36_RS06655
   MetaNetX MNXR2985

3. phosphomethylpyrimidine kinase, EC 2.7.4.7
   4-Amino-2-methyl-5-phosphomethylpyrimidine + ATP -> 2-Methyl-4-amino-5-hydroxymethylpyrimidine diphosphate + ADP  (cytosol)
   Genes: DES36_RS06655
   MetaNetX MNXR69768

4. thiamine-phosphate diphosphorylase, EC 2.5.1.3
   2-Methyl-4-amino-5-hydroxymethylpyrimidine diphosphate + 4-Methyl-5-(2-phosphoethyl)-thiazole + H+ -> Diphosphate + Thiamin monophosphate  (cytosol)
   Genes: DES36_RS06660
   MetaNetX MNXR55960

5. 4-amino-2-methyl-5-phosphomethylpyrimidine synthetase
   5-amino-1-(5-phospho-D-ribosyl)imidazole + H2O + NAD+ -> 4-Amino-2-methyl-5-phosphomethylpyrimidine + 2 Formate + 3 H+ + NADH  (cytosol)
   MetaNetX MNXR68362

6. hydroxyethylthiazole kinase, EC 2.7.1.50
   4-Methyl-5-(2-hydroxyethyl)-thiazole + ATP -> 4-Methyl-5-(2-phosphoethyl)-thiazole + ADP + H+  (cytosol)
   Genes: DES36_RS06665
   MetaNetX MNXR2946

7. thiazole phosphate synthesis
   ATP + L-cysteine + 1-deoxy-D-xylulose 5-phosphate + L-tyrosine -> 4-Hydroxy-benzyl alcohol + 4-Methyl-5-(2-phosphoethyl)-thiazole + L-alanine + AMP + CO2 + H2O + H+ + Diphosphate  (cytosol)
   Genes: DES36_RS12755 and unknown genes and (DES36_RS05860 or DES36_RS03290 or DES36_RS03435 or DES36_RS11205 or DES36_RS11260)
   MetaNetX MNXR69971

8. Thiamin Pyrophosphokinase (Ec 2.7.6.2)
   ATP + Thiamin -> AMP + H+ + Thiamine diphosphate  (cytosol)
   Genes: DES36_RS02905
   KEGG R00619; MetaNetX MNXR104886

Subsystem: Thiamine metabolism